Alanine, aspartate and glutamate metabolism - Rhizobium rhizogenes K84
KEGG pathway ara00250
Organism: Rhizobium rhizogenes K84 (Prokaryotes > Bacteria > Alphaproteobacteria > Rhizobium)
Genes are placed on KEGG's reference pathway by orthology. The organism may not use every step.
Class: Metabolism > Amino acid metabolism

## GABA (gamma-Aminobutyrate) shunt (module M00027, partly present)
Step 1: L-Glutamate => 4-Aminobutanoate. Reaction R00261. No gene is listed for this step.
Step 2: 4-Aminobutanoate <=> Succinate semialdehyde. 4-Aminobutanoate + 2-Oxoglutarate <=> Succinate semialdehyde + L-Glutamate (R01648, EC 2.6.1.19). Catalysed by 4-aminobutyrate aminotransferase: gabT (Arad_0138); 4-aminobutyrate aminotransferase / (S)-3-amino-2-methylpropionate transaminase / 5-aminovalerate transaminase: Arad_4497. Alternatively: 4-Aminobutanoate + Pyruvate <=> Succinate semialdehyde + L-Alanine (R10178, EC 2.6.1.96). Catalysed by 4-aminobutyrate---pyruvate transaminase: bioA (Arad_9339).
Step 3: Succinate semialdehyde => Succinate. Succinate semialdehyde + NAD+ + H2O <=> Succinate + NADH + H+ (R00713, EC 1.2.1.16). Catalysed by succinate-semialdehyde dehydrogenase / glutarate-semialdehyde dehydrogenase: gabDch (Arad_0102), gabDch (Arad_0136), Arad_12156, Arad_7566, gabDf1 (Arad_9170). Alternatively: Succinate semialdehyde + NADP+ + H2O <=> Succinate + NADPH + H+ (R00714, EC 1.2.1.16, 1.2.1.79). Catalysed by succinate-semialdehyde dehydrogenase / glutarate-semialdehyde dehydrogenase: gabDch, Arad_12156, Arad_7566, gabDf1.

## Further reactions
  L-Glutamate <=> Ammonia + 2-Oxoglutarate. L-Glutamate + NAD+ + H2O <=> 2-Oxoglutarate + Ammonia + NADH + H+ (R00243, EC 1.4.1.2). Catalysed by glutamate dehydrogenase: Arad_4924.
  L-Glutamate <=> Ammonia + 2-Oxoglutarate. L-Glutamate + NADP+ + H2O <=> 2-Oxoglutarate + Ammonia + NADPH + H+ (R00248, EC 1.4.1.13). Catalysed by glutamate synthase (NADPH) large chain: gltB (Arad_3836); glutamate synthase (NADPH) small chain: gltD (Arad_3834).
  L-Glutamine + 2-Oxoglutarate => L-Glutamate. 2 L-Glutamate + NADP+ <=> L-Glutamine + 2-Oxoglutarate + NADPH + H+ (R00114, EC 1.4.1.13). Catalysed by glutamate synthase (NADPH) large chain: gltB; glutamate synthase (NADPH) small chain: gltD.
  L-Glutamate => L-Glutamine. ATP + L-Glutamate + Ammonia <=> ADP + Orthophosphate + L-Glutamine (R00253, EC 6.3.1.2). Catalysed by glutamine synthetase: glnII (Arad_0799), glnA1 (Arad_0947), Arad_1528, glnA2 (Arad_2372), glnA3 (Arad_3043), glnT (Arad_8367).
  L-Glutamine => Ammonia + L-Glutamate. L-Glutamine + H2O <=> L-Glutamate + Ammonia (R00256, EC 3.5.1.2, 6.3.5.5). Catalysed by glutaminase: glsA (Arad_2601); carbamoyl-phosphate synthase large subunit: carB (Arad_3135); carbamoyl-phosphate synthase small subunit: carA (Arad_3127); phosphoribosylformylglycinamidine synthase subunit PurQ / glutaminase: purQ (Arad_2577).
  L-Glutamine => Carbamoyl phosphate. 2 ATP + L-Glutamine + HCO3- + H2O <=> 2 ADP + Orthophosphate + L-Glutamate + Carbamoyl phosphate (R00575, EC 6.3.5.5). Catalysed by carbamoyl-phosphate synthase large subunit: carB; carbamoyl-phosphate synthase small subunit: carA.
  L-Glutamine => D-Glucosamine 6-phosphate. L-Glutamine + D-Fructose 6-phosphate <=> L-Glutamate + D-Glucosamine 6-phosphate (R00768, EC 2.6.1.16). Catalysed by glutamine---fructose-6-phosphate transaminase (isomerizing): glmS (Arad_2357), glmS2 (Arad_4652).
  L-Glutamine => 5-Phosphoribosylamine. 5-Phosphoribosylamine + Diphosphate + L-Glutamate <=> L-Glutamine + 5-Phospho-alpha-D-ribose 1-diphosphate + H2O (R01072, EC 2.4.2.14). Catalysed by amidophosphoribosyltransferase: purF (Arad_1640).
  (S)-1-Pyrroline-5-carboxylate <=> L-Glutamate. (S)-1-Pyrroline-5-carboxylate + NAD+ + 2 H2O <=> L-Glutamate + NADH + H+ (R00707, EC 1.2.1.88). Catalysed by RHH-type transcriptional regulator, proline utilization regulon repressor / proline dehydrogenase / delta 1-pyrroline-5-carboxylate dehydrogenase: putA (Arad_9603).
  (S)-1-Pyrroline-5-carboxylate <=> L-Glutamate. (S)-1-Pyrroline-5-carboxylate + NADP+ + 2 H2O <=> L-Glutamate + NADPH + H+ (R00708, EC 1.2.1.88). Catalysed by RHH-type transcriptional regulator, proline utilization regulon repressor / proline dehydrogenase / delta 1-pyrroline-5-carboxylate dehydrogenase: putA.
  Pyruvate => L-Alanine. L-Alanine + NAD+ + H2O <=> Pyruvate + Ammonia + NADH + H+ (R00396, EC 1.4.1.1). Catalysed by alanine dehydrogenase: ald (Arad_2074).
  L-Aspartate <=> Oxaloacetate. L-Aspartate + 2-Oxoglutarate <=> Oxaloacetate + L-Glutamate (R00355, EC 2.6.1.1). Catalysed by aspartate aminotransferase: aatAch (Arad_3156), aatAc (Arad_7482), aatAch (Arad_8100).
  L-Aspartate => Oxaloacetate. L-Aspartate + H2O + Oxygen <=> Oxaloacetate + Ammonia + Hydrogen peroxide (R00357, EC 1.4.3.16). Catalysed by L-aspartate oxidase: nadB (Arad_8930).
  L-Asparagine => L-Aspartate. L-Asparagine + H2O <=> L-Aspartate + Ammonia (R00485, EC 3.5.1.1). Catalysed by L-asparaginase: Arad_8852.
  L-Aspartate => Fumarate. L-Aspartate <=> Fumarate + Ammonia (R00490, EC 4.3.1.1). Catalysed by aspartate ammonia-lyase: aspA (Arad_8849).
  L-Aspartate <=> D-Aspartate (R00491, EC 5.1.1.13). Catalysed by aspartate racemase: Arad_2875.
  L-Aspartate <=> L-Asparagine. ATP + L-Aspartate + L-Glutamine + H2O <=> AMP + Diphosphate + L-Asparagine + L-Glutamate (R00578, EC 6.3.5.4). Catalysed by asparagine synthase (glutamine-hydrolysing): asnB (Arad_12096), asnB (Arad_7631).
  L-Aspartate => N6-(1,2-Dicarboxyethyl)-AMP. GTP + IMP + L-Aspartate <=> GDP + Orthophosphate + N6-(1,2-Dicarboxyethyl)-AMP (R01135, EC 6.3.4.4). Catalysed by adenylosuccinate synthase: purA (Arad_3515).
  N6-(1,2-Dicarboxyethyl)-AMP => Fumarate. N6-(1,2-Dicarboxyethyl)-AMP <=> Fumarate + AMP (R01083, EC 4.3.2.2). Catalysed by adenylosuccinate lyase: purB (Arad_2568).
  L-Aspartate => N-Carbamoyl-L-aspartate. Carbamoyl phosphate + L-Aspartate <=> Orthophosphate + N-Carbamoyl-L-aspartate (R01397, EC 2.1.3.2). Catalysed by aspartate carbamoyltransferase catalytic subunit: pyrB (Arad_1897).
  L-Aspartate => N-(L-Arginino)succinate. ATP + L-Citrulline + L-Aspartate <=> AMP + Diphosphate + N-(L-Arginino)succinate (R01954, EC 6.3.4.5). Catalysed by argininosuccinate synthase: argG2 (Arad_1099), argG (Arad_4374).
  N-(L-Arginino)succinate => Fumarate. N-(L-Arginino)succinate <=> Fumarate + L-Arginine (R01086, EC 4.3.2.1). Catalysed by argininosuccinate lyase: argH (Arad_4197).
